Organism: Aegithalos caudatus. Proteins placed by automatic annotation (unreviewed entries).

Sub-pathway: (S)-allantoin from urate
Step 1 of 3: factor independent urate hydroxylase (EC 1.7.3.3). Genes: Uox (AEGCAU_R00191, A0A850XPA0)
  urate + O2 + H2O = 5-hydroxyisourate + H2O2 [RHEA:21368]

Pathway: urate degradation (purine metabolism) in Aegithalos caudatus.
